XMP biosynthesis via de novo pathway in Candidatus Endomicrobiellum trichonymphae

Class: Purine metabolism. Proteins placed by automatic annotation (unreviewed entries).

Sub-pathway: XMP from IMP
Step 1 of 1: IMP dehydrogenase (EC 1.1.1.205). Genes: guaB (TGRD_677, B1GYS8), guaB (ATZ36_10170, A0A1E5IFP7), guaB (ATZ36_14780, A0A1E5ILL9), guaB (ATZ36_02455, A0A1E5INF6)
  IMP + NAD(+) + H2O = XMP + NADH + H(+) [RHEA:11708]
